7-cyano-7-deazaguanine biosynthesis in Pseudarthrobacter chlorophenolicus A6

Class: Purine metabolism. Proteins placed by automatic annotation (unreviewed entries).

Member: 6-carboxytetrahydropterin synthase (EC 4.1.2.50). Genes: Achl_0796 (B8HCK8)
  7,8-dihydroneopterin 3'-triphosphate + H2O = 6-carboxy-5,6,7,8-tetrahydropterin + triphosphate + acetaldehyde + 2 H(+) [RHEA:27966]
